Gut microbiome atlas model msp_0693, a genome-scale metabolic model of unclassified Lachnoclostridium (metagenomic species pangenome msp_0693): subsystems with one or two reactions
The model file names no subsystems; reactions are grouped by the subsystem or pathway that their identifiers have in BiGG, VMH, KEGG or MetaCyc, so a group may be only a fragment of its pathway.

(aminomethyl)phosphonate degradation
- H2O + PPi → 2 Phosphate + 2 H+ in the cytosol. Pyrophosphate phosphohydrolase (EC 3.6.1.1), no gene assigned.

superoxide radicals degradation
- 2 O2- → O2 + H2O2 in the cytosol. Superoxide:superoxide oxidoreductase (EC 1.15.1.1), no gene assigned.

Taurine and hypotaurine metabolism
- ADP + Acetylphosphate → ATP + Acetate + H+ in the cytosol. ATP:acetate phosphotransferase (EC 2.7.2.1, 2.7.2.15), no gene assigned.
- H2O + NAD + 3-Sulfinoalanine → NADH + H+ + L-Cysteate in the cytosol. rxn01758, no gene assigned.

Synthesis and degradation of ketone bodies
- HMG-CoA ⇌ Acetyl-CoA + Acetoacetate in the cytosol. (S)-3-Hydroxy-3-methylglutaryl-CoA acetoacetate-lyase (EC 4.1.3.4), no gene assigned.
- Succinyl-CoA + Acetoacetate ⇌ Succinate + Acetoacetyl-CoA in the cytosol. Succinyl-CoA:3-oxo-acid CoA-transferase (EC 2.8.3.5), no gene assigned.

Lysine degradation
- L-Lysine + H+ → CO2 + Cadaverine in the cytosol. L-Lysine carboxy-lyase (EC 4.1.1.18), no gene assigned.
- Glycine + 4-Trimethylammoniobutanal ⇌ 3-Hydroxy-N6,N6,N6-trimethyl-L-lysine in the cytosol. 5,10-Methylenetetrahydrofolate:glycine hydroxymethyltransferase (EC 2.1.2.1, 4.1.2.-), no gene assigned.

Glutathione metabolism
- H2O + GSH ⇌ L-Glutamate + Cys-Gly in the cytosol. glutathione hydralase (periplasmic) (EC 2.3.2.2, 3.4.11.4), no gene assigned.
- H2O + Cys-Gly ⇌ Glycine + L-Cysteine in the cytosol. membrane alanyl aminopeptidase (EC 3.4.11.2, 3.4.11.1, 3.4.11.23, 3.4.13.3), no gene assigned.

S-methyl-5-thio-alpha-D-ribose 1-phosphate degradation II
- MTTL + O-Acetyl-L-homoserine → Acetate + L-Methionine + H+ in the cytosol. O-Acetyl-L-homoserine acetate-lyase (adding methanethiol) (EC 2.5.1.49, 4.2.99.10), no gene assigned.

Ubiquinone and other terpenoid-quinone biosynthesis
- 2-Oxoglutarate + L-Tyrosine ⇌ L-Glutamate + p-hydroxyphenylpyruvate in the cytosol. L-Tyrosine:2-oxoglutarate aminotransferase (EC 2.6.1.1, 2.6.1.1, 2.6.1.9, 2.6.1.5, 2.6.1.57, 2.6.1.9), no gene assigned.
- 2-Succinyl-5-enolpyruvyl-6-hydroxy-3-cyclohexene-1-carboxylate → Pyruvate + SHCHC in the cytosol. 2-succinyl-6-hydroxy-2,4-cyclohexadiene-1-carboxylate synthase (EC 4.2.99.20), no gene assigned.

beta-Alanine metabolism
- Acrylyl-CoA + FADH2 → FAD + Propionyl-CoA in the cytosol. Propanoyl-CoA:(acceptor) 2,3-oxidoreductase (EC 1.3.99.3), no gene assigned.

Carbon fixation in photosynthetic organisms
- D-fructose-6-phosphate + Glyceraldehyde3-phosphate ⇌ D-Xylulose5-phosphate + D-Erythrose4-phosphate in the cytosol. D-Fructose 6-phosphate:D-glyceraldehyde-3-phosphate glycolaldehyde (EC 2.2.1.1), no gene assigned.
- ATP + Volemulose → ADP + Sedoheptulose7-phosphate in the cytosol. ATP:sedoheptulose 7-phosphate (EC 2.7.1.14), no gene assigned.

Biotin metabolism
- PPi + Biotinyl-5-AMP → ATP + H+ + BIOT in the cytosol. Biotin:CoA ligase (AMP-forming) (EC 6.2.1.11, 6.3.4.9, 6.3.4.10, 6.3.4.11, 6.3.4.15), no gene assigned.
- Biotinyl-5-AMP + Apo-[carboxylase] → AMP + Holo-[carboxylase] in the cytosol. Biotinyl-5'-AMP:apo-[carboxylase] ligase (AMP-forming) (EC 6.3.4.9, 6.3.4.10, 6.3.4.11, 6.3.4.15), no gene assigned.

Fatty acid elongation
- CoA + 3-Oxohexanoyl-CoA → Acetyl-CoA + Butyryl-CoA in the cytosol. Acetyl-CoA:acetyl-CoA C-acetyltransferase (EC 2.3.1.9, 2.3.1.16), no gene assigned.

Inositol phosphate metabolism
- H2O + Inositol 1-phosphate → Phosphate + H+ + L-Inositol in the cytosol. myo-Inositol 1-phosphate phosphahydrolase (EC 3.1.3.25), no gene assigned.
- H2O + Inositol 4-phosphate → Phosphate + H+ + L-Inositol in the cytosol. myo-Inositol 4-phosphate phosphahydrolase (EC 3.1.3.25), no gene assigned.

succinoglycan biosynthesis
- UDP-galactose + Undecaprenylphosphate ⇌ UMP + alpha-D-Galactosyl-diphosphoundecaprenol in the cytosol. UDP galactose:undecaprenyl-phosphate galactose phosphotransferase (EC 2.7.8.6), no gene assigned.

L-idonate degradation
- NADH + H+ + 5-Dehydrogluconate → NAD + GLCN in the cytosol. D-Gluconate:NAD+ 5-oxidoreductase (EC 1.1.1.69), no gene assigned.
- NADPH + H+ + 5-Dehydrogluconate → NADP + GLCN in the cytosol. D-Gluconate:NADP+ 5-oxidoreductase (EC 1.1.1.69), no gene assigned.

sedoheptulose bisphosphate bypass
- ATP + Sedoheptulose7-phosphate → ADP + Sedoheptulose 1,7-bisphosphate in the cytosol. ATP:Sedoheptulose 7-phosphate 1-phosphotransferase (EC 2.7.1.11), no gene assigned.

Retinol metabolism
- NADH + H+ + Retinal → NAD + Retinol in the cytosol. Retinol:NAD+ oxidoreductase (EC 1.1.1.105, 1.1.1.1), no gene assigned.

C5-Branched dibasic acid metabolism
- H+ + cis-Aconitate → CO2 + Itaconate in the cytosol. cis-Aconitate carboxy-lyase (EC 4.1.1.6), no gene assigned.

L-lysine biosynthesis I
- Pyruvate + L-Aspartate4-semialdehyde → 2 H2O + H+ + Dihydrodipicolinate in the cytosol. L-Aspartate-4-semialdehyde hydro-lyase (adding pyruvate and (EC 4.2.1.52), no gene assigned.

Cyanoamino acid metabolism
- H2O + (R)-Amygdalin → D-Glucose + (R)-Prunasin in the cytosol. amygdalin beta-glucosidase (EC 3.2.1.117), no gene assigned.
- H2O + (R)-Prunasin → D-Glucose + Mandelonitrile in the cytosol. (R)-Prunasin beta-D-glucohydrolase (EC 3.2.1.118), no gene assigned.

methylglyoxal degradation VI
- NADH + H+ + D-Lactaldehyde → NAD + (R)-1,2-Propanediol in the cytosol. (R)-Propane-1,2-diol:NAD+ oxidoreductase (EC 1.1.1.77), no gene assigned.

Tryptophan metabolism
- 2 H+ + 2-Amino-3-carboxymuconate semialdehyde ⇌ CO2 + 2-Aminomuconate semialdehyde in the cytosol. 2-Amino-3-carboxymuconate semialdehyde carboxy-lyase (EC 4.1.1.45), no gene assigned.

lactose degradation II
- H2O + 3-Ketolactose → beta-D-Glucose + 3-Keto-beta-D-galactose in the cytosol. 3-Ketolactose galactohydrolase (EC 3.2.1.23), no gene assigned.

Phenylpropanoid biosynthesis
- H2O + beta-D-Glucosyl-2-coumarinate → D-Glucose + 2-Coumarinate in the cytosol. beta-D-Glucosyl-2-coumarinate glucohydrolase (EC 3.2.1.21), no gene assigned.
- S-Adenosyl-L-methionine + 5-Hydroxyferuloyl-CoA ⇌ S-Adenosyl-homocysteine + H+ + Sinapoyl-CoA in the cytosol. S-adenosyl-L-methionine:caffeoyl-CoA 3-O-methyltransferase (EC 2.1.1.104), no gene assigned.

Styrene degradation
- H2O + 2-Hydroxy-6-oxoocta-2,4,7-trienoate → H+ + Acrylate + Oxopent-4-enoate in the cytosol. 2-Hydroxy-6-oxoocta-2,4,7-trienoate formylhydrolase (EC 3.7.1.9), no gene assigned.

acetyl-CoA fermentation to butanoate II
- NADPH + H+ + Acetoacetyl-CoA → NADP + 3-Hydroxybutanoyl-CoA in the cytosol. (S)-3-Hydroxybutanoyl-CoA:NADP+ oxidoreductase (EC 1.1.1.157), no gene assigned.

Lipopolysaccharide biosynthesis
- Sedoheptulose7-phosphate ⇌ D-Glycero-D-manno-heptose7-phosphate in the cytosol. sedoheptulose 7-phosphate isomerase (EC 5.-.-.-), no gene assigned.
- H2O + D-Glycero-D-manno-heptose1-7-bisphosphate → Phosphate + H+ + D-Glycero-D-manno-heptose1-phosphate in the cytosol. D-glycero-D-manno-heptose 1,7-bisphosphate phosphatase (EC 3.1.-.-), no gene assigned.

Xylene degradation
- H2O + 2-Hydroxy-5-methyl-cis,cis-muconic semialdehyde → Formate + H+ + 2-Hydroxy-cis-hex-2,4-dienoate in the cytosol. 2-Hydroxy-5-methyl-cis,cis-muconic-semialdehyde formylhydrolase (EC 3.7.1.9), no gene assigned.

Biosynthesis of ansamycins
- ribose-5-phosphate + Aminofructose 6-phosphate → Sedoheptulose7-phosphate + Iminoerythrose 4-phosphate in the cytosol. sedoheptulose-7-phosphate:D-glyceraldehyde-3-phosphate (EC 2.2.1.1), no gene assigned.

Biosynthesis of vancomycin group antibiotics
- S-Adenosyl-L-methionine + dTDP-3-amino-2,3,6-trideoxy-D-threo-hexopyranos-4-ulose → S-Adenosyl-homocysteine + H+ + dTDP-3-amino-2,3,6-trideoxy-C-methyl-D-erythro-hexopyranos-4-ulose in the cytosol. rxn04476, no gene assigned.

Naphthalene degradation
- NADH + H+ + 1-Naphthaldehyde → NAD + 1-Naphthalenemethanol in the cytosol. alcohol:NAD+ oxidoreductase (EC 1.1.1.1), no gene assigned.
- NADH + H+ + 2-Naphthaldehyde → NAD + (2-Naphthyl)methanol in the cytosol. alcohol:NAD+ oxidoreductase (EC 1.1.1.1), no gene assigned.

Caprolactam degradation
- FADH2 + 5-Carboxy-2-pentenoyl-CoA → FAD + Adipyl-CoA in the cytosol. dicarboxylate acyl-coa dehydrogenase (c6:0) (EC 1.3.99.-), no gene assigned.

Metabolism of xenobiotics by cytochrome P450
- NADP + 1,2-Dihydronaphthalene-1,2-diol → NADPH + H+ + 1,2-Naphthalenediol in the cytosol. 1,2-Dihydronaphthalene-1,2-diol dehydrogenase (EC 1.3.1.20), no gene assigned.
- NADH + H+ + Chloral hydrate → H2O + NAD + Trichloroethanol in the cytosol. Trichloroethanol:NAD+ oxidoreductase (EC 1.1.1.1), no gene assigned.

adenosylcobalamin biosynthesis II (aerobic)
- S-Adenosyl-homocysteine + H+ + Precorrin 2 → S-Adenosyl-L-methionine + Precorrin 1 in the cytosol. S-adenosyl-L-methionine:precorrin-1 C-methyltransferase (EC 2.1.1.107), no gene assigned.
- S-Adenosyl-homocysteine + H+ + Precorrin 1 → S-Adenosyl-L-methionine + UroporphyrinogenIII in the cytosol. S-adenosyl-L-methionine:uroporphyrinogen-III C-methyltransferase (EC 2.1.1.107), no gene assigned.

oxalate degradation II
- Oxalate + Formyl-CoA ⇌ Formate + Oxalyl-CoA in the cytosol. formyl-CoA:oxalate CoA-transferase (EC 2.8.3.16), no gene assigned.

long-chain fatty acid activation
- ATP + CoA + H+ + Myristic acid → PPi + AMP + Myristoyl-CoA in the cytosol. fatty-acid--CoA ligase (tetradecanoate) (EC 6.2.1.3), no gene assigned.

N-Glycan biosynthesis
- GDP-mannose + Dolichyl phosphate ⇌ GDP + Dolichyl phosphate D-mannose in the cytosol. GDPmannose:dolichyl-phosphate O-beta-D-mannosyltransferase (EC 2.4.1.83), no gene assigned.

S-adenosyl-L-methionine cycle I
- S-Ribosylhomocysteine → Homocysteine + 4-5-dihydroxy-2-3-pentanedione in the cytosol. S-(5-deoxy-D-ribos-5-yl)-L-homocysteine homocysteine-lyase (EC 4.4.1.21), no gene assigned.

Ether lipid metabolism
- Acyl-CoA + 1-Alkyl-sn-glycero-3-phosphate → CoA + 2-Acyl-1-alkyl-sn-glycero-3-phosphate in the cytosol. Acetyl-CoA:1-alkyl-sn-glycero-3-phosphate 2-O-acetyltransferase (EC 2.3.1.51), no gene assigned.

Glycosphingolipid biosynthesis - ganglio series
- H2O + GM2 → N-Acetyl-D-chondrosamine + GM3 in the cytosol. N-Acetyl-D-galactosaminyl-(N-acetylneuraminyl)-D-galactosyl-D- (EC 3.2.1.52), no gene assigned.

UREA CYCLE
- 2 ATP + NH3 + H2CO3 → 2 ADP + Phosphate + H+ + Carbamoylphosphate in the cytosol. rxn07456 (EC 6.3.5.5), no gene assigned.

Ascorbate and aldarate metabolism
- H2O + L-Ascorbate 6-phosphate → 3-keto-L-gulonate-6-phosphate in the cytosol. L-ascorbate 6-phosphate lactonase (EC 3.1.1.-), no gene assigned.

Biosynthesis of unsaturated fatty acids
- NADPH + H+ + 3-Oxostearoyl-CoA → NADP + 3-Hydroxystearoyl-CoA in the cytosol. rxn07573 (EC 1.1.1.-), no gene assigned.

Tropane, piperidine and pyridine alkaloid biosynthesis
- PLCT + (E)-Cinnamoyl-CoA ⇌ (E)-Cinnamate + (R)-Phenyllactyl-CoA in the cytosol. (E)-cinnamoyl-CoA:(R)-phenyllactate CoA-transferase (EC 2.8.3.17), no gene assigned.

superpathway of branched chain amino acid biosynthesis
- NADPH + H+ + 2-Aceto-2-hydroxybutanoate → NADP + 2,3-Dihydroxy-3-methylvalerate in the cytosol. ketol-acid reductoisomerase (2-Acetolactate) (EC 1.1.1.86), no gene assigned.

superpathway of phospholipid biosynthesis I (bacteria)
- Glycerol-3-phosphate + strcoa → CoA + 1-octadecanoyl-sn-glycerol 3-phosphate in the cytosol. stearoyl-glycerol-3-phosphate O-acyltransferase (EC 2.3.1.15), no gene assigned.

sulfide oxidation III (persulfide dioxygenase)
- H2O + O2 + S-Sulfanylglutathione → GSH + Sulfite in the cytosol. S-sulfanylglutathione:oxygen oxidoreductase (EC 1.13.11.18), no gene assigned.

ATP biosynthesis
- ADP [cytosol] + Phosphate [cytosol] + 4 H+ [extracellularC] → H2O [cytosol] + ATP [cytosol] + 3 H+ [cytosol]. ATP synthase (four protons for one ATP) (periplasm) (EC 3.6.3.14, 7.1.2.2), no gene assigned.

L-leucine degradation I
- ADP + Phosphate + Isovaleryl-CoA → ATP + CoA + Isovaleric acid in the cytosol. 4-Methyl-2-oxopentanoate:NAD+ oxidoreductase (EC 1.2.1.25), no gene assigned.